Organism: Homo sapiens

Components:
PFN1 (Profilin-1, UniProt P07737)
PFN2 (Profilin-2, UniProt P35080)
NKX2-5 (Homeobox protein Nkx-2.5, UniProt P52952)
NAA80 (N-alpha-acetyltransferase 80, UniProt Q93015)
SESN1 (Sestrin-1, UniProt Q9Y6P5)

hu.MAP: huMAP3_14677.1
Evidence: machine learning method evidence used in automatic assertion (ECO:0008004)

Complex: Predicted complex NAA80-NKX2-5-PFN1-PFN2 and others
Complex Portal accession: CPX-21168